Valine, leucine and isoleucine biosynthesis - Bartonella bacilliformis
KEGG pathway bbk00290
Organism: Bartonella bacilliformis (Prokaryotes > Bacteria > Alphaproteobacteria > Bartonella)
Derived from the reference map by orthology, which does not show that the pathway is active here.
Class: Metabolism > Amino acid metabolism

Valine/isoleucine biosynthesis, pyruvate => valine / 2-oxobutanoate => isoleucine (module M00019, partly present):
(1) Pyruvate => (S)-2-Acetolactate. Reaction R00226. No gene is listed for this step.
(2) (S)-2-Acetolactate <=> 3-Hydroxy-3-methyl-2-oxobutanoic acid (R05071, EC 1.1.1.86). Catalysed by ketol-acid reductoisomerase: ilvC (BARBAKC583_0917).
(3) 3-Hydroxy-3-methyl-2-oxobutanoic acid <=> (R)-2,3-Dihydroxy-3-methylbutanoate. (R)-2,3-Dihydroxy-3-methylbutanoate + NADP+ <=> 3-Hydroxy-3-methyl-2-oxobutanoic acid + NADPH + H+ (R04440, EC 1.1.1.86). Catalysed by ketol-acid reductoisomerase: ilvC.
- Alternative to steps 2-3: (S)-2-Acetolactate => (R)-2,3-Dihydroxy-3-methylbutanoate. (R)-2,3-Dihydroxy-3-methylbutanoate + NADP+ <=> (S)-2-Acetolactate + NADPH + H+ (R04439, EC 1.1.1.86). Catalysed by ketol-acid reductoisomerase: ilvC.
(4) (R)-2,3-Dihydroxy-3-methylbutanoate => 3-Methyl-2-oxobutanoic acid. Reaction R04441. No gene is listed for this step.
(5) 3-Methyl-2-oxobutanoic acid => L-Valine. L-Valine + 2-Oxoglutarate <=> 3-Methyl-2-oxobutanoic acid + L-Glutamate (R01214, EC 2.6.1.42). Catalysed by branched-chain amino acid aminotransferase: ilvE (BARBAKC583_0747).
(6) New starting compound: 2-Oxobutanoate => (S)-2-Aceto-2-hydroxybutanoate. Reaction R08648. No gene is listed for this step.
(7) (S)-2-Aceto-2-hydroxybutanoate <=> (R)-3-Hydroxy-3-methyl-2-oxopentanoate (R05069, EC 1.1.1.86). Catalysed by ketol-acid reductoisomerase: ilvC.
(8) (R)-3-Hydroxy-3-methyl-2-oxopentanoate <=> (R)-2,3-Dihydroxy-3-methylpentanoate. (R)-2,3-Dihydroxy-3-methylpentanoate + NADP+ <=> (R)-3-Hydroxy-3-methyl-2-oxopentanoate + NADPH + H+ (R05068, EC 1.1.1.86). Catalysed by ketol-acid reductoisomerase: ilvC.
(9) (R)-2,3-Dihydroxy-3-methylpentanoate => (S)-3-Methyl-2-oxopentanoic acid. Reaction R05070. No gene is listed for this step.
(10) (S)-3-Methyl-2-oxopentanoic acid => L-Isoleucine. L-Isoleucine + 2-Oxoglutarate <=> (S)-3-Methyl-2-oxopentanoic acid + L-Glutamate (R02199, EC 2.6.1.42). Catalysed by branched-chain amino acid aminotransferase: ilvE.

Further reactions:
- L-Leucine <=> 4-Methyl-2-oxopentanoate. L-Leucine + 2-Oxoglutarate <=> 4-Methyl-2-oxopentanoate + L-Glutamate (R01090, EC 2.6.1.42). Catalysed by branched-chain amino acid aminotransferase: ilvE.
